Organism: Nonlabens spongiae. Proteins placed by automatic annotation (unreviewed entries).

Sub-pathway: L-homoserine from L-aspartate
Step 1 of 3: aspartate kinase (EC 2.7.2.4). Genes: BST97_07760 (A0A1W6MJW4)
  L-aspartate + ATP = 4-phospho-L-aspartate + ADP [RHEA:23776]
Step 2 of 3: aspartate-semialdehyde dehydrogenase (EC 1.2.1.11). Genes: asd (BST97_10265, A0A1W6ML54)
  L-aspartate 4-semialdehyde + phosphate + NADP(+) = 4-phospho-L-aspartate + NADPH + H(+) [RHEA:24284]

Sub-pathway: L-methionine from L-homocysteine (MetH route)
Step 1 of 1: methionine synthase (EC 2.1.1.13). Genes: BST97_07920 (A0A1W6MKC9)
  (6S)-5-methyl-5,6,7,8-tetrahydrofolate + L-homocysteine = (6S)-5,6,7,8-tetrahydrofolate + L-methionine [RHEA:11172]

Pathway: L-methionine biosynthesis via de novo pathway (amino-acid biosynthesis) in Nonlabens spongiae.
